L-serine biosynthesis II

Organism: Solanum lycopersicum
Source: TomatoCyc table of 20230103 (computationally predicted pathway/genome database)

Identifier: PWY-8011
Synonyms: glycerate–serine pathway
Pathway class: L-serine Biosynthesis
Linked pathways: 3-phospho-D-glycerate -> glycolysis IV
Expected taxonomic range: Viridiplantae
Expected taxonomic range: Viridiplantae
References: PMID 29593770, 10970181, 9177031, 21205613, 23098902, 13385257, 4315933

Summary (from the reference record of this pathway):
General Background L-serine biosynthesis is a major metabolic pathway in many organisms. Its end product, L-serine, is not only used in protein synthesis, but also as a precursor for the biosynthesis of glycine, cysteine, tryptophan, and phospholipids. In addition, it directly or indirectly serves as a source of one-carbon units for the biosynthesis of various compounds. Three different L-serine biosynthetic pathways operate in plants. The best studied pathway occurs in relation to photorespiration, where serine is formed from two molecules of glycine. Another pathway, which operates in plastids and forms 3-phosphooxypyruvate as an intermediate, is described in L-serine biosynthesis I. The third pathway, described here, is initiated in the cytosol and involves a (R)-glycerate intermediate. Sbout This Pathway The glycerate–serine pathway is initiated in the cytosol by the enzyme EC 3.1.3.38, 3-phosphoglycerate phosphatase (PGA phosphatase). This enzyme, which has been described in 1971 [PMID 10970181], has not been studied since and the gene encoding it is not known yet. The enzyme has a broad specificity, but 3-phospho-D-glycerate is its preferred substrate. It is confined to the cytosol and is active at low pH (optimum pH 5.9). Its activity was found high in a C4 plant (sorghum), where serine formation via the photorespiratory pathway is very limited due to a low or absent photorespiration. So far PGA phosphatase has only been reported from plants. The second step of the pathway is catalyzed by isoforms of glycerate dehydrogenase/hydroxypyruvate reductases (HPRs). Three isoforms of hydroxypyruvate reductase have been described in plants - a peroxisomal form (HPR1) [PMID 9177031], a cytosolic form (HPR2) [PMID 3548703, 3281657, 16667010, 2039466, 18952776], and a plastidal form (HPR3) [PMID 16666441, 21205613]. While the cytosolic isoform is the most relevant to this cytosolic pathway, it is not impossible that the pathway occurs under certain conditions also in the peroxisome or plastid [PMID 29593770]. Enzymes catalyzing the last step of the pathway, aminotransferases that form L-serine from hydroxypyruvate, exist in the peroxisome, cytosol and plastid [PMID 21205613]. The reaction can proceed with either L-alanine (EC 2.6.1.51, serine—pyruvate transaminase) or glycine (EC 2.6.1.45, serine—glyoxylate transaminase) as the amino group donor. The Arabidopsis enzyme AGT1, which is classified as EC 2.6.1.14, asparagine—oxo-acid transaminase, can transaminate hydroxypyruvate using L-alanine, L-asparagine, glycine and other amino acids [PMID 23098902]. While the first enzyme of the pathway has so far been described only from plants, the later steps of the pathway, resulting in the production of L-serine from (R)-glycerate, have been described from animals [PMID 13385257] and bacteria [PMID 4315933].

Reactions in order:
1. H2O + 3-phospho-D-glycerate => D-glycerate + phosphate (EC 3.1.3.38; 3-PHOSPHOGLYCERATE-PHOSPHATASE-RXN; location: periplasm (sensu Gram-negative Bacteria))
   no enzyme is linked to this step in the database
2. D-glycerate + NAD(P)+ => hydroxypyruvate + NAD(P)H + H+ (EC 1.1.1.81; HYDROXYPYRUVATE-REDUCTASE-RXN)
   enzyme: hydroxypyruvate reductase, encoded by Solyc01g093990.3, Solyc01g111630.3, Solyc01g162770.1, Solyc01g162780.1, Solyc03g120670.3, Solyc08g080030.4
3. L-alanine + hydroxypyruvate <=> pyruvate + L-serine (EC 2.6.1.51; SERINE--PYRUVATE-AMINOTRANSFERASE-RXN)
   enzyme: serine--pyruvate aminotransferase, encoded by Solyc12g099930.2
4. hydroxypyruvate + glycine <=> glyoxylate + L-serine (EC 2.6.1.45; SERINE--GLYOXYLATE-AMINOTRANSFERASE-RXN)
   enzyme: serine-glyoxylate aminotransferase, encoded by Solyc12g099930.2
   follows step 2

Genes (7): Solyc01g093990, Solyc01g111630, Solyc01g162770, Solyc01g162780, Solyc03g120670, Solyc08g080030, Solyc12g099930
